Lipoprotein biosynthesis (N-acyl transfer) in Zymomonas mobilis subsp. mobilis ATCC 10988

Class: Protein modification. Proteins placed by automatic annotation (unreviewed entries).

Member: apolipoprotein N-acyltransferase (EC 2.3.1.269). Genes: lnt (Zmob_0831, A0A0H3G1T1)
  N-terminal S-1,2-diacyl-sn-glyceryl-L-cysteinyl-[lipoprotein] + a glycerophospholipid = N-acyl-S-1,2-diacyl-sn-glyceryl-L-cysteinyl-[lipoprotein] + a 2-acyl-sn-glycero-3-phospholipid + H(+) [RHEA:48228]
